Reactions with no subsystem in Deferribacter desulfuricans SSM1
Subsystem of EMBL GEMs Deferribacter desulfuricans SSM1, a genome-scale metabolic model of Deferribacter desulfuricans SSM1. It holds 13 reactions and 9 genes.

1. Alcohol dehydrogenase (propanol), EC 1.1.1.202
   NAD+ + 1-Propanol ⇌ H+ + NADH + Propanal  (cytosol)
   Genes: WP_013007489.1

2. Acetaldehyde:ferredoxin oxidoreductase
   Acetaldehyde + H2O + Ferredoxin (oxidized form 4:2) → Acetate + 3 H+ + Ferredoxin (reduced form 4:2)  (cytosol)
   Genes: WP_013007490.1

3. Arsenate reductase (thioredoxin), EC 1.20.4.4
   Arsenate + Reduced thioredoxin → Arsenite + H2O + Oxidized thioredoxin  (cytosol)
   Genes: WP_013008158.1

4. Oxygen Independent coproporphyrinogen-III oxidase
   2 S-Adenosyl-L-methionine + Coproporphyrinogen III + 2 NADPH + 2 Ferredoxin (oxidized form 4:2) → 2 CO2 + 2 5'-Deoxyadenosine + 2 H+ + 2 L-Methionine + 2 NADP+ + Protoporphyrinogen IX + 2 Ferredoxin (reduced form 4:2)  (cytosol)
   Genes: WP_013008727.1

5. Biomass reaction
   0.000215957 10-Formyltetrahydrofolate + 0.497466 L-Alanine + 0.000215957 S-Adenosyl-L-methionine + 0.286451 L-Arginine + 0.233442 L-Asparagine + 0.233442 L-Aspartate + 52.4155 ATP + 0.00504062 Calcium + 0.00504062 Chloride + 0.000557809 CoA + 9.68419e-05 Co2+ + 0.129292 CTP + 0.000686609 Cu2+ + 0.0886878 L-Cysteine + 0.0253397 DATP + 0.0261638 DCTP + 0.0261638 DGTP + 0.0253397 DTTP + 0.000215957 FAD + 0.00650293 Fe2+ + 0.00756142 Fe3+ + 0.254849 L-Glutamine + 0.254849 L-Glutamate + 0.59329 Glycine + 0.208303 GTP + 47.0666 H2O + 0.0917461 L-Histidine + 0.281354 L-Isoleucine + 0.189029 Potassium + 0.436303 L-Leucine + 0.332324 L-Lysine + 0.148832 L-Methionine + 0.00840103 Magnesium + 0.000215957 5,10-Methylenetetrahydrofolate + 0.000669178 Mn2+ + 9.68419e-05 Menaquinol 8 + 0.00177318 NAD+ + 0.000432883 NADP+ + 0.179414 L-Phenylalanine + 0.214074 L-Proline + 0.000215957 Pyridoxal 5'-phosphate + 0.000215957 Riboflavin + 0.208977 L-Serine + 0.004201 Sulfate + 0.000215957 5,6,7,8-Tetrahydrofolate + 0.000215957 Thiamine diphosphate + 0.245675 L-Threonine + 0.0550478 L-Tryptophan + 0.133541 L-Tyrosine + 0.0968419 Undecaprenyl-diphospho-N-acetylmuramoyl-(N-acetylglucosamine)-L-ala-D-glu-meso-2,6-diaminopimeloyl-D-ala-D-ala + 0.139553 UTP + 0.409798 L-Valine + 0.000330231 Zinc → 52.2462 ADP + 52.2462 H+ + 52.242 Phosphate + 0.749462 Diphosphate  (cytosol)

6. Cysteine transaminase irreversible, EC 2.6.1.3
   L-Glutamate + Mercaptopyruvate → 2-Oxoglutarate + L-Cysteine  (cytosol)

7. SCYSSL
   2 Reduced glutathione + S-Sulfo-L-cysteine ⇌ L-Cysteine + Oxidized glutathione + H+ + Sulfite  (cytosol)

8. 3 hydroxyacyl CoA dehydratase  3 hydroxydodecanoyl CoA
   (S)-3-Hydroxydodecanoyl-CoA ⇌ H2O + Trans Dodec 2 enoyl CoA  (cytosol)
   Genes: WP_041223548.1

9. 3 hydroxyacyl CoA dehydrogenase  acetoacetyl CoA
   Acetoacetyl-CoA + H+ + NADH ⇌ NAD+ + S 3 Hydroxybutyryl CoA  (cytosol)
   Genes: WP_013008173.1

10. 3 hydroxyacyl CoA dehydratase  3 hydroxybutanoyl CoA
   S 3 Hydroxybutyryl CoA ⇌ Crotonoyl-CoA + H2O  (cytosol)
   Genes: WP_041223548.1

11. IMP cyclohydrolase, EC 3.5.4.10
   5-Formamido-1-(5-phospho-D-ribosyl)imidazole-4-carboxamide → H2O + IMP  (cytosol)
   Genes: WP_013007903.1

12. Nicotinate phosphoribosyltransferase
   Nicotinate D-ribonucleotide + Diphosphate ⇌ H+ + Nicotinate + 5-Phospho-alpha-D-ribose 1-diphosphate  (cytosol)
   Genes: WP_013008597.1

13. Phosphoglycerate kinase
   3-Phospho-D-glyceroyl phosphate + ADP ⇌ 3-Phospho-D-glycerate + ATP  (cytosol)
   Genes: WP_013008589.1

Genes: WP_013007489.1, WP_013007490.1, WP_013008158.1, WP_013008727.1, WP_041223548.1, WP_013008173.1, WP_013007903.1, WP_013008597.1, WP_013008589.1